Nucleotide Metabolism in Saccharibacillus sacchari DSM 19268
Subsystem of EMBL GEMs Saccharibacillus sacchari DSM 19268, a genome-scale metabolic model of Saccharibacillus sacchari DSM 19268. It holds 3 reactions and 3 genes.
The model file names no subsystems; reactions are grouped by the subsystem or pathway that their identifiers have in BiGG, VMH, KEGG or MetaCyc, so a group may be only a fragment of its pathway.

1. Adenylate kinase (Inorganic triphosphate) (ADK2), EC 2.7.4.3
   AMP + Inorganic triphosphate <=> ADP + Diphosphate  (cytosol)
   Genes: WP_037291542.1

2. CTP synthase  NH3 (CTPS1), EC 6.3.4.2
   ATP + Ammonium + UTP => ADP + CTP + 2 H+ + Phosphate  (cytosol)
   Genes: WP_037285890.1

3. 5-Methylcytosine aminohydrolase (MCSNAH), EC 3.5.4.1
   H+ + H2O + 5-Methylcytosine <=> Ammonium + Thymine  (cytosol)
   Genes: WP_084778447.1

Genes: WP_037291542.1, WP_037285890.1, WP_084778447.1